# Cysteine and methionine metabolism - Nocardia asteroides
KEGG pathway nad00270
Organism: Nocardia asteroides (Prokaryotes > Bacteria > Actinomycetota > Nocardia)
The steps and any description are KEGG's general ones. This genome's genes are matched to them by orthology.
Class: Metabolism > Amino acid metabolism

[Methionine degradation (module M00035, complete in this genome)]
Step 1: L-Methionine => S-Adenosyl-L-methionine. Orthophosphate + Diphosphate + S-Adenosyl-L-methionine <=> ATP + L-Methionine + H2O (R00177, EC 2.5.1.6). Catalysed by S-adenosylmethionine synthetase: metK (NCTC11293_04952).
Step 2: S-Adenosyl-L-methionine => S-Adenosyl-L-homocysteine. S-Adenosyl-L-methionine + DNA cytosine <=> S-Adenosyl-L-homocysteine + 5-Methylcytosine in DNA (R04858, EC 2.1.1.37). Catalysed by DNA (cytosine-5)-methyltransferase 1: banIM (NCTC11293_00982), bspRIM (NCTC11293_05448).
Step 3: S-Adenosyl-L-homocysteine => L-Homocysteine. S-Adenosyl-L-homocysteine + H2O <=> Adenosine + L-Homocysteine (R00192, EC 3.13.2.1). Catalysed by adenosylhomocysteinase: ahcY (NCTC11293_05917).
Step 4: L-Serine + L-Homocysteine => L-Cystathionine. L-Serine + L-Homocysteine <=> L-Cystathionine + H2O (R01290, EC 4.2.1.22). Catalysed by cystathionine beta-synthase: cbs (NCTC11293_06193), cysM_3 (NCTC11293_06242).

[Methionine biosynthesis, aspartate => homoserine => methionine (module M00017, partly present)]
Step 1: L-Aspartate => 4-Phospho-L-aspartate. ATP + L-Aspartate <=> ADP + 4-Phospho-L-aspartate (R00480, EC 2.7.2.4). Catalysed by aspartate kinase: lysC_1 (NCTC11293_01065), lysC_2 (NCTC11293_03138).
Step 2: 4-Phospho-L-aspartate => L-Aspartate 4-semialdehyde. L-Aspartate 4-semialdehyde + Orthophosphate + NADP+ <=> 4-Phospho-L-aspartate + NADPH + H+ (R02291, EC 1.2.1.11). Catalysed by aspartate-semialdehyde dehydrogenase: asd (NCTC11293_01066).
Step 3: L-Aspartate 4-semialdehyde <=> L-Homoserine. L-Homoserine + NAD+ <=> L-Aspartate 4-semialdehyde + NADH + H+ (R01773, EC 1.1.1.3). Catalysed by homoserine dehydrogenase: hom_1 (NCTC11293_01934), hom_2 (NCTC11293_03137). Alternatively: L-Homoserine + NADP+ <=> L-Aspartate 4-semialdehyde + NADPH + H+ (R01775, EC 1.1.1.3). Catalysed by homoserine dehydrogenase: hom_1, hom_2.
Step 4: L-Homoserine <=> O-Succinyl-L-homoserine. Succinyl-CoA + L-Homoserine <=> CoA + O-Succinyl-L-homoserine (R01777, EC 2.3.1.46). Catalysed by homoserine O-acetyltransferase/O-succinyltransferase: metX (NCTC11293_01747).
Step 5: O-Succinyl-L-homoserine => L-Cystathionine. O-Succinyl-L-homoserine + L-Cysteine <=> L-Cystathionine + Succinate (R03260, EC 2.5.1.48). Catalysed by cystathionine gamma-synthase: metB (NCTC11293_06180).
Step 6: From the product of step 3: L-Homoserine => O-Phospho-L-homoserine. ATP + L-Homoserine <=> ADP + O-Phospho-L-homoserine (R01771, EC 2.7.1.39). Catalysed by homoserine kinase: thrB_1 (NCTC11293_01936).
Step 7: O-Phospho-L-homoserine => L-Cystathionine. Reaction R13363. No gene is listed for this step.
Step 8: L-Cystathionine => L-Homocysteine. Reaction R01286. No gene is listed for this step.
Step 9: L-Homocysteine => L-Methionine. 5-Methyltetrahydrofolate + L-Homocysteine <=> Tetrahydrofolate + L-Methionine (R00946, EC 2.1.1.13). Catalysed by 5-methyltetrahydrofolate--homocysteine methyltransferase: metH (NCTC11293_04482). Alternatively: 5-Methyltetrahydropteroyltri-L-glutamate + L-Homocysteine <=> Tetrahydropteroyltri-L-glutamate + L-Methionine (R04405, EC 2.1.1.14). Catalysed by 5-methyltetrahydropteroyltriglutamate--homocysteine methyltransferase: metE_1 (NCTC11293_00163), metE_2 (NCTC11293_05410).

[Further reactions]
  S-Adenosylmethioninamine => 5'-Methylthioadenosine. S-Adenosylmethioninamine + Putrescine <=> 5'-Methylthioadenosine + Spermidine (R01920, EC 2.5.1.16). Catalysed by spermidine synthase: speE_1 (NCTC11293_04335), speE_2 (NCTC11293_05156).
  5'-Methylthioadenosine => S-Methyl-5-thio-D-ribose 1-phosphate. 5'-Methylthioadenosine + Orthophosphate <=> Adenine + S-Methyl-5-thio-D-ribose 1-phosphate (R01402, EC 2.4.2.28). Catalysed by 5'-methylthioadenosine phosphorylase: mtnP (NCTC11293_01654); purine-nucleoside/S-methyl-5'-thioadenosine phosphorylase / adenosine deaminase: yfiH (NCTC11293_02824).
  S-Methyl-5-thio-D-ribose 1-phosphate <=> S-Methyl-5-thio-D-ribulose 1-phosphate (R04420, EC 5.3.1.23). Catalysed by methylthioribose-1-phosphate isomerase: mtnA (NCTC11293_05800).
  2,3-Diketo-5-methylthiopentyl-1-phosphate => 1,2-Dihydroxy-5-(methylthio)pent-1-en-3-one. 2,3-Diketo-5-methylthiopentyl-1-phosphate + H2O <=> 1,2-Dihydroxy-5-(methylthio)pent-1-en-3-one + Orthophosphate (R07395, EC 3.1.3.77). Catalysed by enolase-phosphatase E1: NCTC11293_05802.
  1,2-Dihydroxy-5-(methylthio)pent-1-en-3-one => 4-Methylthio-2-oxobutanoic acid. 1,2-Dihydroxy-5-(methylthio)pent-1-en-3-one + Oxygen <=> 4-Methylthio-2-oxobutanoic acid + Formate (R07364, EC 1.13.11.54). Catalysed by 1,2-dihydroxy-3-keto-5-methylthiopentene dioxygenase: mtnD (NCTC11293_05801).
  O-Acetyl-L-serine + Hydrogen sulfide => L-Cysteine. O-Acetyl-L-serine + Hydrogen sulfide <=> L-Cysteine + Acetate (R00897, EC 2.5.1.47). Catalysed by cysteine synthase: cysK_1 (NCTC11293_00063).
  Methanethiol => L-Methionine. O-Acetyl-L-homoserine + Methanethiol <=> L-Methionine + Acetate (R00651, EC 2.5.1.49). Catalysed by O-acetylhomoserine (thiol)-lyase: mdeA (NCTC11293_01748).
  1,2-Dihydroxy-5-(methylthio)pent-1-en-3-one => 3-(Methylthio)propanoate. 1,2-Dihydroxy-5-(methylthio)pent-1-en-3-one + Oxygen <=> 3-(Methylthio)propanoate + Formate + CO (R07363, EC 1.13.11.53). Catalysed by 1,2-dihydroxy-3-keto-5-methylthiopentene dioxygenase: mtnD.
  L-Homoserine => O-Acetyl-L-homoserine. Acetyl-CoA + L-Homoserine <=> CoA + O-Acetyl-L-homoserine (R01776, EC 2.3.1.31). Catalysed by homoserine O-acetyltransferase/O-succinyltransferase: metX.
  O-Acetyl-L-homoserine => L-Homocysteine. O-Acetyl-L-homoserine + Hydrogen sulfide <=> L-Homocysteine + Acetate (R01287, EC 2.5.1.49). Catalysed by O-acetylhomoserine (thiol)-lyase: mdeA.
  O-Acetyl-L-homoserine => L-Homocysteine. O-Acetyl-L-homoserine + Thiosulfate + Thioredoxin + H+ <=> L-Homocysteine + Sulfite + Thioredoxin disulfide + Acetate (R02026). Catalysed by cystathionine gamma-synthase: metB; O-acetylhomoserine (thiol)-lyase: mdeA.
  O-Acetyl-L-homoserine => L-Cystathionine. O-Acetyl-L-homoserine + L-Cysteine <=> L-Cystathionine + Acetate (R03217, EC 2.5.1.48). Catalysed by cystathionine gamma-synthase: metB.
  O-Succinyl-L-homoserine => 2-Oxobutanoate. O-Succinyl-L-homoserine + H2O <=> 2-Oxobutanoate + Succinate + Ammonia (R00999, EC 2.5.1.48). Catalysed by cystathionine gamma-synthase: metB.
  2-Oxobutanoate <=> (S)-2-Aminobutanoate. (S)-2-Aminobutanoate + 2-Oxoglutarate <=> 2-Oxobutanoate + L-Glutamate (R10991, EC 2.6.1.42). Catalysed by branched-chain amino acid aminotransferase: ilvE (NCTC11293_02741).
  (S)-2-Aminobutanoate => gamma-L-Glutamyl-L-2-aminobutyrate. ATP + L-Glutamate + (S)-2-Aminobutanoate <=> ADP + Orthophosphate + gamma-L-Glutamyl-L-2-aminobutyrate (R10993, EC 6.3.2.2). Catalysed by glutamate---cysteine ligase: gshA (NCTC11293_06261).
  O-Succinyl-L-homoserine => L-Homocysteine. O-Succinyl-L-homoserine + Hydrogen sulfide <=> L-Homocysteine + Succinate (R01288, EC 2.5.1.48, 2.5.1.-). Catalysed by cystathionine gamma-synthase: metB; O-succinylhomoserine sulfhydrylase: metZ (NCTC11293_00348).
  Mercaptopyruvate => Pyruvate. Mercaptopyruvate + Thioredoxin <=> Hydrogen sulfide + Pyruvate + Thioredoxin disulfide (R03105, EC 2.8.1.2). Catalysed by thiosulfate/3-mercaptopyruvate sulfurtransferase: NCTC11293_01371, sseA_1 (NCTC11293_01840), sseA_2 (NCTC11293_01910).
  D-Cysteine => Pyruvate. D-Cysteine + H2O <=> Hydrogen sulfide + Ammonia + Pyruvate (R01874, EC 4.4.1.15). Catalysed by D-cysteine desulfhydrase: dcyD (NCTC11293_00645).
  O-Phospho-L-serine <=> 3-Phosphonooxypyruvate. O-Phospho-L-serine + 2-Oxoglutarate <=> 3-Phosphonooxypyruvate + L-Glutamate (R04173, EC 2.6.1.52). Catalysed by phosphoserine aminotransferase: serC (NCTC11293_01457).
  3-Phosphonooxypyruvate <=> 3-Phospho-D-glycerate. 3-Phospho-D-glycerate + NAD+ <=> 3-Phosphonooxypyruvate + NADH + H+ (R01513, EC 1.1.1.95). Catalysed by D-3-phosphoglycerate dehydrogenase / 2-oxoglutarate reductase: serA_1 (NCTC11293_04779), serA_2 (NCTC11293_05439).
  O-Phospho-L-serine => L-Cysteine. O-Phospho-L-serine + Hydrogen sulfide <=> L-Cysteine + Orthophosphate (R07274, EC 2.5.1.47). Catalysed by cysteine synthase: cysK_1.
  O-Phospho-L-serine => S-Sulfo-L-cysteine. O-Phospho-L-serine + Thiosulfate <=> S-Sulfo-L-cysteine + Orthophosphate (R12092, EC 2.8.5.1). Catalysed by S-sulfo-L-cysteine synthase (3-phospho-L-serine-dependent): cysK_2 (NCTC11293_02051), cysK_3 (NCTC11293_02191), cysK_4 (NCTC11293_04496), cysK_5 (NCTC11293_04790).
  (2R)-3-Sulfolactate <=> 3-Sulfopyruvate. (2R)-3-Sulfolactate + NAD+ <=> 3-Sulfopyruvate + NADH + H+ (R07136, EC 1.1.1.37). Catalysed by malate dehydrogenase: mdh (NCTC11293_05012).

[Modules complete in this genome]
  Methionine degradation (M00035)
